Organism: Andreesenia angusta. Proteins placed by automatic annotation (unreviewed entries).

Sub-pathway: chorismate from D-erythrose 4-phosphate and phosphoenolpyruvate
Step 1 of 7: 3-deoxy-7-phosphoheptulonate synthase (EC 2.5.1.54). Genes: aroG (EUAN_06360, A0A1S1V8D2)
  D-erythrose 4-phosphate + phosphoenolpyruvate + H2O = 7-phospho-2-dehydro-3-deoxy-D-arabino-heptonate + phosphate [RHEA:14717]
Step 2 of 7: 3-dehydroquinate synthase (EC 4.2.3.4). Genes: aroB (EUAN_19170, A0A1S1V5A2)
  7-phospho-2-dehydro-3-deoxy-D-arabino-heptonate = 3-dehydroquinate + phosphate [RHEA:21968]
Step 3 of 7: 3-dehydroquinate dehydratase (EC 4.2.1.10). Genes: aroQ (EUAN_19220, A0A1S1V522)
  3-dehydroquinate = 3-dehydroshikimate + H2O [RHEA:21096]
Step 4 of 7: shikimate dehydrogenase (NADP(+)) (EC 1.1.1.25); quinate/shikimate dehydrogenase [NAD(P)(+)] (EC 1.1.1.282); quinate/shikimate dehydrogenase (NAD(+)) (EC 1.1.1.24). Genes: aroE (EUAN_07810, A0A1S1VA41)
  shikimate + NADP(+) = 3-dehydroshikimate + NADPH + H(+) [RHEA:17737]
  shikimate + NAD(+) = 3-dehydroshikimate + NADH + H(+) [RHEA:17741]
  L-quinate + NAD(+) = 3-dehydroquinate + NADH + H(+) [RHEA:22364]
Step 5 of 7: shikimate kinase (EC 2.7.1.71). Genes: aroK (EUAN_19210, A0A1S1V578)
  shikimate + ATP = 3-phosphoshikimate + ADP + H(+) [RHEA:13121]
Step 6 of 7: 3-phosphoshikimate 1-carboxyvinyltransferase (EC 2.5.1.19). Genes: aroA (EUAN_19180, A0A1S1V7P4)
  3-phosphoshikimate + phosphoenolpyruvate = 5-O-(1-carboxyvinyl)-3-phosphoshikimate + phosphate [RHEA:21256]
Step 7 of 7: chorismate synthase (EC 4.2.3.5). Genes: aroC (EUAN_19190, A0A1S1V5R5)
  5-O-(1-carboxyvinyl)-3-phosphoshikimate = chorismate + phosphate [RHEA:21020]

Pathway: chorismate biosynthesis (metabolic intermediate biosynthesis) in Andreesenia angusta.
